# Nutrient uptake > phosphorus assimilation > phosphate signalling > regulatory protein (SPX)

Organism: Amborella trichopoda
Source: MapMan bin assignment (PLAZA 5.0)

Genes assigned to this bin (4):
ATR0317G068, ATR0317G073, ATR0796G184, ATR1120G182

Identifier: 25.3.1.2
Parent bin: Nutrient uptake > phosphorus assimilation > phosphate signalling
